Pathway: Peptidoglycan biosynthesis - Mycobacterium orygis
KEGG pathway mory00550
Organism: Mycobacterium orygis (Prokaryotes > Bacteria > Actinomycetota > Mycobacterium)
The steps and any description are KEGG's general ones. This genome's genes are matched to them by orthology.
Class: Metabolism > Glycan biosynthesis and metabolism

Peptidoglycan is a macromolecule made of long aminosugar strands cross-linked by short peptides. It forms the cell wall in bacteria surrounding the cytoplasmic membrane. The glycan strands are typically comprised of repeating N-acetylglucosamine (GlcNAc) and N-acetylmuramic acid (MurNAc) disaccharides. Each MurNAc is linked to a peptide of three to five amino acid residues. Disaccharide subunits are first assembled on the cytoplasmic side of the bacterial membrane on a polyisoprenoid anchor (lipid I and II). Polymerization of disaccharide subunits by transglycosylases and cross-linking of glycan strands by transpeptidases occur on the other side of the membrane. Bacterial cell wall biosynthesis inhibitors form a major class of antibiotics.

## Reactions
- UDP-N-acetyl-alpha-D-glucosamine => UDP-N-acetyl-3-(1-carboxyvinyl)-D-glucosamine. Phosphoenolpyruvate + UDP-N-acetyl-alpha-D-glucosamine <=> UDP-N-acetyl-3-(1-carboxyvinyl)-D-glucosamine + Orthophosphate (R00660, EC 2.5.1.7). Catalysed by UDP-N-acetylglucosamine 1-carboxyvinyltransferase: murA (MO_001410).
- UDP-N-acetyl-3-(1-carboxyvinyl)-D-glucosamine => UDP-N-acetylmuramate. UDP-N-acetylmuramate + NAD+ <=> UDP-N-acetyl-3-(1-carboxyvinyl)-D-glucosamine + NADH + H+ (R03191, EC 1.3.1.98). Catalysed by UDP-N-acetylmuramate dehydrogenase: MO_000510.
- UDP-N-acetylmuramate => UDP-N-acetylmuramoyl-L-alanine. ATP + UDP-N-acetylmuramate + L-Alanine <=> ADP + Orthophosphate + UDP-N-acetylmuramoyl-L-alanine (R03193, EC 6.3.2.8). Catalysed by UDP-N-acetylmuramate--alanine ligase: murC (MO_002255).
- UDP-N-acetylmuramoyl-L-alanine => UDP-N-acetylmuramoyl-L-alanyl-D-glutamate. ATP + UDP-N-acetylmuramoyl-L-alanine + D-Glutamate <=> ADP + Orthophosphate + UDP-N-acetylmuramoyl-L-alanyl-D-glutamate (R02783, EC 6.3.2.9). Catalysed by UDP-N-acetylmuramoylalanine--D-glutamate ligase: murD (MO_002258).
- UDP-N-acetylmuramoyl-L-alanyl-gamma-D-glutamyl-L-lysine + D-Alanyl-D-alanine => UDPMurNAc(oyl-L-Ala-D-gamma-Glu-L-Lys-D-Ala-D-Ala). ATP + UDP-N-acetylmuramoyl-L-alanyl-gamma-D-glutamyl-L-lysine + D-Alanyl-D-alanine <=> ADP + Orthophosphate + UDPMurNAc(oyl-L-Ala-D-gamma-Glu-L-Lys-D-Ala-D-Ala) (R04573, EC 6.3.2.10). Catalysed by UDP-N-acetylmuramoyl-tripeptide--D-alanyl-D-alanine ligase: murF (MO_002260).
- UDPMurNAc(oyl-L-Ala-D-gamma-Glu-L-Lys-D-Ala-D-Ala) + di-trans,poly-cis-Undecaprenyl phosphate => MurAc(oyl-L-Ala-D-gamma-Glu-L-Lys-D-Ala-D-Ala)-diphospho-undecaprenol. UDPMurNAc(oyl-L-Ala-D-gamma-Glu-L-Lys-D-Ala-D-Ala) + di-trans,poly-cis-Undecaprenyl phosphate <=> UMP + MurAc(oyl-L-Ala-D-gamma-Glu-L-Lys-D-Ala-D-Ala)-diphospho-undecaprenol (R05629, EC 2.7.8.13). Catalysed by phospho-N-acetylmuramoyl-pentapeptide-transferase: mraY (MO_002259).
- MurAc(oyl-L-Ala-D-gamma-Glu-L-Lys-D-Ala-D-Ala)-diphospho-undecaprenol => Undecaprenyl-diphospho-N-acetylmuramoyl-(N-acetylglucosamine)-L-alanyl-gamma-D-glutamyl-L-lysyl-D-alanyl-D-alanine. MurAc(oyl-L-Ala-D-gamma-Glu-L-Lys-D-Ala-D-Ala)-diphospho-undecaprenol + UDP-N-acetyl-alpha-D-glucosamine <=> Undecaprenyl-diphospho-N-acetylmuramoyl-(N-acetylglucosamine)-L-alanyl-gamma-D-glutamyl-L-lysyl-D-alanyl-D-alanine + UDP (R05662, EC 2.4.1.227). Catalysed by UDP-N-acetylglucosamine--N-acetylmuramyl-(pentapeptide) pyrophosphoryl-undecaprenol N-acetylglucosamine transferase: murG (MO_002256).
- Undecaprenyl-diphospho-N-acetylmuramoyl-(N-acetylglucosamine)-L-alanyl-gamma-D-glutamyl-L-lysyl-D-alanyl-D-alanine => Undecaprenyl-diphospho-N-acetylmuramoyl-(N-acetylglucosamine)-L-alanyl-D-isoglutaminyl-L-lysyl-D-alanyl-D-alanine. ATP + Undecaprenyl-diphospho-N-acetylmuramoyl-(N-acetylglucosamine)-L-alanyl-gamma-D-glutamyl-L-lysyl-D-alanyl-D-alanine + Ammonia <=> ADP + Orthophosphate + Undecaprenyl-diphospho-N-acetylmuramoyl-(N-acetylglucosamine)-L-alanyl-D-isoglutaminyl-L-lysyl-D-alanyl-D-alanine (R05030, EC 6.3.5.13). Catalysed by lipid II isoglutaminyl synthase (glutamine-hydrolysing): MO_003870; lipid II isoglutaminyl synthase (glutamine-hydrolysing): MO_003869.
- UDP-N-acetylmuramoyl-L-alanyl-D-glutamate => UDP-N-acetylmuramoyl-L-alanyl-gamma-D-glutamyl-meso-2,6-diaminopimelate. ATP + UDP-N-acetylmuramoyl-L-alanyl-D-glutamate + meso-2,6-Diaminoheptanedioate <=> ADP + Orthophosphate + UDP-N-acetylmuramoyl-L-alanyl-gamma-D-glutamyl-meso-2,6-diaminopimelate (R02788, EC 6.3.2.13). Catalysed by UDP-N-acetylmuramoyl-L-alanyl-D-glutamate--2,6-diaminopimelate ligase: MO_002261.
- UDP-N-acetylmuramoyl-L-alanyl-gamma-D-glutamyl-meso-2,6-diaminopimelate + D-Alanyl-D-alanine => UDP-N-acetylmuramoyl-L-alanyl-D-glutamyl-6-carboxy-L-lysyl-D-alanyl-D-alanine. ATP + UDP-N-acetylmuramoyl-L-alanyl-gamma-D-glutamyl-meso-2,6-diaminopimelate + D-Alanyl-D-alanine <=> ADP + Orthophosphate + UDP-N-acetylmuramoyl-L-alanyl-D-glutamyl-6-carboxy-L-lysyl-D-alanyl-D-alanine (R04617, EC 6.3.2.10). Catalysed by UDP-N-acetylmuramoyl-tripeptide--D-alanyl-D-alanine ligase: murF.
- UDP-N-acetylmuramoyl-L-alanyl-D-glutamyl-6-carboxy-L-lysyl-D-alanyl-D-alanine + di-trans,poly-cis-Undecaprenyl phosphate => Undecaprenyl-diphospho-N-acetylmuramoyl-L-alanyl-D-glutamyl-meso-2,6-diaminopimeloyl-D-alanyl-D-alanine. UDP-N-acetylmuramoyl-L-alanyl-D-glutamyl-6-carboxy-L-lysyl-D-alanyl-D-alanine + di-trans,poly-cis-Undecaprenyl phosphate <=> UMP + Undecaprenyl-diphospho-N-acetylmuramoyl-L-alanyl-D-glutamyl-meso-2,6-diaminopimeloyl-D-alanyl-D-alanine (R05630, EC 2.7.8.13). Catalysed by phospho-N-acetylmuramoyl-pentapeptide-transferase: mraY.
- Undecaprenyl-diphospho-N-acetylmuramoyl-L-alanyl-D-glutamyl-meso-2,6-diaminopimeloyl-D-alanyl-D-alanine => Undecaprenyl-diphospho-N-acetylmuramoyl-(N-acetylglucosamine)-L-alanyl-D-glutamyl-meso-2,6-diaminopimeloyl-D-alanyl-D-alanine. Undecaprenyl-diphospho-N-acetylmuramoyl-L-alanyl-D-glutamyl-meso-2,6-diaminopimeloyl-D-alanyl-D-alanine + UDP-N-acetyl-alpha-D-glucosamine <=> Undecaprenyl-diphospho-N-acetylmuramoyl-(N-acetylglucosamine)-L-alanyl-D-glutamyl-meso-2,6-diaminopimeloyl-D-alanyl-D-alanine + UDP (R05032, EC 2.4.1.227). Catalysed by UDP-N-acetylglucosamine--N-acetylmuramyl-(pentapeptide) pyrophosphoryl-undecaprenol N-acetylglucosamine transferase: murG.
- UDP-N-acetyl-3-(1-carboxyvinyl)-D-glucosamine => UDP-N-acetylmuramate. UDP-N-acetylmuramate + NADP+ <=> UDP-N-acetyl-3-(1-carboxyvinyl)-D-glucosamine + NADPH + H+ (R03192, EC 1.3.1.98). Catalysed by UDP-N-acetylmuramate dehydrogenase: MO_000510.
- D-Alanine <=> D-Alanyl-D-alanine. ATP + 2 D-Alanine <=> ADP + Orthophosphate + D-Alanyl-D-alanine (R01150, EC 6.3.2.4). Catalysed by D-alanine-D-alanine ligase: ddlA (MO_003117).
- di-trans,poly-cis-Undecaprenyl diphosphate => di-trans,poly-cis-Undecaprenyl phosphate. di-trans,poly-cis-Undecaprenyl diphosphate + H2O <=> di-trans,poly-cis-Undecaprenyl phosphate + Orthophosphate (R05627, EC 3.6.1.27). Catalysed by undecaprenyl-diphosphatase: MO_002236.

## Other genes on the map
- pbpB (MO_002266): D,D-transpeptidase PbpB [K03587; EC 3.4.16.4]
- pbpA (MO_000020): D,D-transpeptidase PbpA [K05364]
- dacB2 (MO_003042): D-alanyl-D-alanine carboxypeptidase DacB2 [K07258; EC 3.4.16.4]
- dacB1 (MO_003481): D-alanyl-D-alanine carboxypeptidase DacB1 [K07258; EC 3.4.16.4]
- dacB (MO_003778): D-alanyl-D-alanine carboxypeptidase/D-alanyl-D-alanine-endopeptidase [K07259; EC 3.4.16.4, 3.4.21.-]

## Compounds on the reference map, across all species
UDP-N-acetyl-alpha-D-glucosamine; D-Alanine; trans,trans-Farnesyl diphosphate; UDP-N-acetylmuramoyl-L-alanyl-D-glutamate; D-Alanyl-D-alanine; UDP-N-acetylmuramate; UDP-N-acetylmuramoyl-L-alanine; di-trans,poly-cis-Undecaprenyl diphosphate; UDP-N-acetyl-3-(1-carboxyvinyl)-D-glucosamine; UDPMurNAc(oyl-L-Ala-D-gamma-Glu-L-Lys-D-Ala-D-Ala); MurAc(oyl-L-Ala-D-gamma-Glu-L-Lys-D-Ala-D-Ala)-diphospho-undecaprenol; UDP-N-acetylmuramoyl-L-alanyl-gamma-D-glutamyl-meso-2,6-diaminopimelate; UDP-N-acetylmuramoyl-L-alanyl-D-glutamyl-6-carboxy-L-lysyl-D-alanyl-D-alanine; UDP-N-acetylmuramoyl-L-alanyl-gamma-D-glutamyl-L-lysine; Undecaprenyl-diphospho-N-acetylmuramoyl-(N-acetylglucosamine)-L-alanyl-gamma-D-glutamyl-L-lysyl-D-alanyl-D-alanine; Undecaprenyl-diphospho-N-acetylmuramoyl-(N-acetylglucosamine)-L-alanyl-D-isoglutaminyl-L-lysyl-D-alanyl-D-alanine; Undecaprenyl-diphospho-N-acetylmuramoyl-(N-acetylglucosamine)-L-alanyl-D-isoglutaminyl-L-lysyl-(glycyl)5-D-alanyl-D-alanine; Crosslinked peptidoglycan; Undecaprenyl-diphospho-N-acetylmuramoyl-L-alanyl-D-glutamyl-meso-2,6-diaminopimeloyl-D-alanyl-D-alanine; Undecaprenyl-diphospho-N-acetylmuramoyl-(N-acetylglucosamine)-L-alanyl-D-glutamyl-meso-2,6-diaminopimeloyl-D-alanyl-D-alanine; Undecaprenyl-diphospho-N-acetylmuramoyl-(N-acetylglucosamine)-L-alanyl-D-isoglutaminyl-L-lysyl-(glycyl)-D-alanyl-D-alanine; Undecaprenyl-diphospho-N-acetylmuramoyl-(N-acetylglucosamine)-L-alanyl-D-isoglutaminyl-L-lysyl-(glycyl)3-D-alanyl-D-alanine; Undecaprenyl-diphospho-N-acetylmuramoyl-(N-acetylglucosamine)-L-alanyl-gamma-D-glutamyl-L-lysyl-(L-alanyl-L-alanyl)-D-alanyl-D-alanine; Undecaprenyl-diphospho-N-acetylmuramoyl-(N-acetylglucosamine)-L-alanyl-gamma-D-glutamyl-L-lysyl-(L-alanyl)-D-alanyl-D-alanine; di-trans,poly-cis-Undecaprenyl phosphate; di-trans,poly-cis-Undecaprenol; UDP-N-acetyl-alpha-D-muramoyl-L-alanyl-L-glutamate

## Related pathways
- D-Amino acid metabolism; Amino sugar and nucleotide sugar metabolism; Terpenoid backbone biosynthesis
